Subunit: SERPINE1
Organism: Homo sapiens

Predicted complexes listed under this subunit:
SERPINE1, CD14 [hu.MAP3]